glutamate-glutamine shuttle

Organism: Zea mays CML103
Source: MaizeGDB_E2P2_CML103 E2P2 pathway table (computationally predicted pathway/genome database)

Reaction steps:
1. L-glutamate [in] => L-glutamate [out] (TRANS-RXN-232; location: mitochondrial lumen to cytosol)
   no enzyme is linked to this step in the database
   follows step 6
2. ammonium + L-glutamate + ATP => H+ + L-glutamine + ADP + phosphate (EC 6.3.1.2; GLUTAMINESYN-RXN)
   enzyme: glutamine synthetase, encoded by Zm00021ab009450, Zm00021ab031990, Zm00021ab047290, Zm00021ab055590, Zm00021ab101400, Zm00021ab192650, Zm00021ab257300, Zm00021ab398960, Zm00021ab406180, Zm00021ab440510
3. L-glutamine [in] => L-glutamine [out] (TRANS-RXN-231; location: cytosol to mitochondrial lumen)
   no enzyme is linked to this step in the database
4. L-glutamine [in] => L-glutamine [out] (TRANS-RXN-233; location: chloroplast stroma to cytosol)
   no enzyme is linked to this step in the database
5. 2-oxoglutarate + L-glutamine + 2 reduced ferredoxin [iron-sulfur] cluster + 2 H+ => 2 L-glutamate + 2 oxidized ferredoxin [iron-sulfur] cluster (EC 1.4.7.1; GLUTAMATE-SYNTHASE-FERREDOXIN-RXN)
   enzyme: glutamate synthase (ferredoxin), encoded by Zm00021ab335530
6. L-glutamate [in] => L-glutamate [out] (TRANS-RXN-234; location: cytosol to chloroplast stroma)
   no enzyme is linked to this step in the database

Genes (11): Zm00021ab009450, Zm00021ab031990, Zm00021ab047290, Zm00021ab055590, Zm00021ab101400, Zm00021ab192650, Zm00021ab257300, Zm00021ab398960, Zm00021ab406180, Zm00021ab440510, Zm00021ab335530

Identifier: PWY-7061
Pathway class: Photosynthesis
Linked pathways: ammonia -> photorespiration
Evidence in the reference record: experimental
References: PMID 15273293

Summary (from the reference record of this pathway):
In plants photorespiratory glycine oxidation in leaf mitochondria yields ammonium in large amounts. The excessive amount of cytotoxic ammonia inside mitochondria is refixed into glutamate in the chloroplasts [PMID 19555410] since the critical enzyme glutamate synthase (GOGAT) is exclusively located in the chloroplasts. However our knowledge about how ammonia is shuffled from mitochondria into chloroplasts is incomplete. The original thoughts are that ammonia itself is either actively or passively transported into chloroplasts and it is in the chloroplasts where ammonia is refixed. Two other proposals emerged since the discovery of a mitochondrial localized glutamine synthase which suggested that ammonia is refixed into glutamine within mitochondria [PMID 15273293] and transported, in the form of either glutamine [PMID 16143558] or citrulline [PMID 15273293, 8278506] into chloroplasts thereafter. In the form of citrulline, the ornithine-citrulline shuttle not only transfers ammonia from mitochondria to chloroplasts, it also simultaneously transfers one molecule of CO2 that is released from photorespiration back into chloroplasts for refixation. However, this proposed dual-functional shuttle comes with an energy cost. Comparing to the conventional proposal of direct ammonia transfer, it would consume two additional molecules of ATP. On the other hand, the glutamine-glutamate shuttle although only transfers ammonia would not cost any additional energy [PMID 16143558]. Up to date, there is not enough evidence to distinguish which one(s) of the three scenarios operate in vivo.
